# Segatella bryantii TC1-1

Carbohydrate-active enzymes of this genome, by CAZy family (locus or protein name [GenBank protein]).
Taxonomy ID: 77095
Lineage: cellular organisms; Bacteria; Pseudomonadati; FCB group; Bacteroidota/Chlorobiota group; Bacteroidota; Bacteroidia; Bacteroidales; Prevotellaceae; Segatella
Glycoside Hydrolases (GH) in 113 proteins; GlycosylTransferases (GT) in 62 proteins; Polysaccharide Lyases (PL) in 11 proteins; Carbohydrate Esterases (CE) in 19 proteins; Carbohydrate-Binding Modules (CBM) in 16 proteins

GH2
  L6474_00805 [UKK81827.1]
  L6474_10475 [UKK82326.1]
  L6474_07105 [UKK80425.1]
  L6474_00715 [UKK81053.1]
  L6474_13395 [UKK82089.1]
  L6474_00730 [UKK81055.1]
  L6474_04230 [UKK81682.1]
  L6474_00155 [UKK80953.1]
  L6474_00710 [UKK81052.1]
  L6474_13910 [UKK82175.1]
  L6474_13775 [UKK82153.1]
GH3
  L6474_00605 [UKK81035.1]
  L6474_01295 [UKK81163.1]
  L6474_13415 [UKK82093.1]
  L6474_13765 [UKK82151.1]
GH5
  L6474_04420 [UKK81719.1]
  L6474_01290 [UKK81162.1]
  L6474_12815 [UKK81985.1]
  L6474_07125 [UKK80429.1]
GH9
  L6474_04725 [UKK79978.1]
GH10
  L6474_13720 [UKK82627.1]
GH10+CBM4+GH10
  L6474_13675 [UKK82134.1]
GH13
  L6474_01225 [UKK81149.1]
  L6474_05585 [UKK80136.1]
  L6474_01175 [UKK81139.1]
  L6474_01220 (PulA) [UKK81148.1]
  L6474_05980 [UKK81799.1]
GH23
  L6474_05675 [UKK80153.1]
GH23+CBM50
  L6474_07295 [UKK80460.1]
GH25
  L6474_03905 [UKK81629.1]
  L6474_05645 [UKK80147.1]
  L6474_00540 [UKK81022.1]
  L6474_04170 [UKK81673.1]
GH26
  L6474_01315 [UKK81167.1]
  L6474_01370 [UKK81178.1]
GH26+GH5
  L6474_01365 [UKK81177.1]
GH28
  L6474_01785 [UKK81245.1]
  L6474_10645 [UKK82358.1]
  L6474_11035 [UKK82609.1]
  L6474_11515 [UKK82523.1]
  L6474_04415 [UKK81718.1]
  L6474_13980 [UKK82629.1]
  L6474_01755 [UKK81240.1]
GH28+GH105
  L6474_01940 [UKK81275.1]
GH30
  L6474_11370 [UKK82494.1]
  L6474_11365 [UKK82611.1]
GH31
  L6474_10855 [UKK82398.1]
  L6474_11020 [UKK82430.1]
  L6474_07110 [UKK80426.1]
GH32
  L6474_10385 [UKK82309.1]
  L6474_10360 [UKK82305.1]
GH35
  L6474_05430 [UKK80107.1]
GH35+CBM32
  L6474_11360 [UKK82493.1]
GH36
  L6474_01300 [UKK81164.1]
GH43
  L6474_01260 [UKK81156.1]
  L6474_00920 [UKK81092.1]
  L6474_11015 [UKK82429.1]
  L6474_01250 [UKK81154.1]
  L6474_00665 [UKK81046.1]
  L6474_05445 [UKK80110.1]
  L6474_13715 [UKK82142.1]
  L6474_11010 [UKK82428.1]
GH43+CBM6
  L6474_12410 [UKK81920.1]
GH43+CBM91
  L6474_04615 [UKK81755.1]
  L6474_13610 [UKK82122.1]
GH51
  L6474_00810 [UKK81070.1]
  L6474_06250 [UKK80267.1]
  L6474_05945 [UKK80207.1]
  L6474_10500 [UKK82331.1]
GH53
  L6474_01170 [UKK81138.1]
  L6474_01165 [UKK81137.1]
GH57
  L6474_01910 [UKK81269.1]
GH67
  L6474_13735 [UKK82145.1]
GH73+CBM50
  L6474_03150 [UKK81782.1]
GH78
  L6474_00675 [UKK81048.1]
  L6474_12730 [UKK81971.1]
GH94
  L6474_04660 [UKK81763.1]
GH95
  L6474_00685 [UKK81823.1]
  L6474_10940 [UKK82415.1]
  L6474_12895 [UKK82000.1]
GH97
  L6474_08245 [UKK80636.1]
  L6474_11005 [UKK82427.1]
  L6474_01215 [UKK81147.1]
  L6474_13605 [UKK82626.1]
GH105
  L6474_05770 [UKK80172.1]
GH106
  L6474_03165 [UKK81494.1]
  L6474_00720 [UKK81826.1]
GH106+GH28
  L6474_11900 [UKK82598.1]
GH110
  L6474_06680 [UKK80346.1]
GH115
  L6474_04770 [UKK79987.1]
  L6474_08075 [UKK80604.1]
GH127
  L6474_08065 [UKK80602.1]
GH130
  L6474_01320 [UKK81168.1]
GH133
  L6474_01900 [UKK81267.1]
GH137+GH2+CBM57+CBM97
  L6474_00705 [UKK81051.1]
GH138
  L6474_00700 [UKK81825.1]
GH139
  L6474_00795 [UKK81068.1]
GH140
  L6474_00690 [UKK81050.1]
GH141
  L6474_00660 [UKK81045.1]
GH143+GH142
  L6474_00670 [UKK81047.1]
GH146
  L6474_12670 [UKK81960.1]
GH154
  L6474_04710 [UKK79975.1]
GH163
  L6474_03600 [UKK81575.1]
GH182
  L6474_13450 [UKK82099.1]
GT2
  L6474_01660 [UKK81226.1]
  L6474_02760 [UKK81418.1]
  L6474_03590 [UKK81573.1]
  L6474_09995 [UKK82244.1]
  L6474_02120 [UKK81308.1]
  L6474_02160 [UKK81314.1]
  L6474_10460 [UKK82323.1]
  L6474_06655 (fragment) [UKK80341.1]
  L6474_02800 [UKK81426.1]
  L6474_03055 [UKK81475.1]
  L6474_09190 [UKK80808.1]
  L6474_02080 [UKK81300.1]
  L6474_02135 [UKK81311.1]
  L6474_02790 [UKK81424.1]
  L6474_10465 [UKK82324.1]
  L6474_06460 [UKK80307.1]
  L6474_10125 (fragment) [UKK82267.1]
  L6474_02110 [UKK81306.1]
  L6474_10455 [UKK82322.1]
  L6474_12880 [UKK81998.1]
  L6474_02045 [UKK81295.1]
  L6474_10135 [UKK82269.1]
  L6474_06785 [UKK80365.1]
  L6474_03510 [UKK81558.1]
  L6474_06675 [UKK80345.1]
  L6474_01110 [UKK81126.1]
  L6474_02785 [UKK81423.1]
GT3
  L6474_02665 [UKK81405.1]
GT4
  L6474_02115 [UKK81307.1]
  L6474_10110 [UKK82264.1]
  L6474_01905 [UKK81268.1]
  L6474_00220 [UKK80965.1]
  L6474_02140 [UKK81312.1]
  L6474_10015 [UKK82248.1]
  L6474_06685 [UKK80347.1]
  L6474_00200 [UKK80961.1]
  L6474_01105 [UKK81125.1]
  L6474_10010 [UKK82247.1]
GT5
  L6474_03860 (fragment) [UKK81621.1]
GT6
  L6474_06665 [UKK80343.1]
GT8
  L6474_09975 [UKK82240.1]
GT11
  L6474_06670 [UKK80344.1]
GT14
  L6474_01050 [UKK81115.1]
  L6474_09980 (fragment) [UKK82241.1]
GT19
  L6474_07270 (LpxB) [UKK80455.1]
GT25
  L6474_00205 [UKK80962.1]
GT28
  L6474_09375 (MurG) [UKK80841.1]
GT30
  L6474_09010 [UKK80779.1]
GT32
  L6474_02040 [UKK81294.1]
GT35
  L6474_02670 (GlgP) [UKK81406.1]
GT51
  L6474_02535 [UKK81385.1]
  L6474_03840 (MtgA) [UKK81785.1]
  L6474_02615 [UKK81400.1]
GT100
  L6474_02075 [UKK81299.1]
GT113
  L6474_01045 [UKK81114.1]
GT119
  L6474_08575 (RodA) [UKK80698.1]
  L6474_09370 [UKK80840.1]
GT122
  L6474_02130 [UKK81310.1]
GT131
  L6474_06650 [UKK80340.1]
GTnc
  L6474_02875 [UKK81441.1]
  L6474_10005 [UKK82246.1]
  L6474_00040 [UKK80931.1]
PL1
  L6474_01935 [UKK81274.1]
  L6474_00770 [UKK81063.1]
  L6474_06595 [UKK80331.1]
  L6474_07325 [UKK80466.1]
  L6474_00875 [UKK81083.1]
  L6474_00765 [UKK81062.1]
PL1+CBM77
  L6474_03015 [UKK81467.1]
PL11
  L6474_14015 [UKK82194.1]
  L6474_01825 [UKK81253.1]
  L6474_01820 [UKK81252.1]
CE2
  L6474_03610 [UKK81577.1]
CE4
  L6474_01490 [UKK81196.1]
CE6
  L6474_11780 [UKK82575.1]
CE6+GH43+CBM91
  L6474_13705 [UKK82140.1]
CE7
  L6474_11200 [UKK82461.1]
  L6474_01310 [UKK81166.1]
CE8
  L6474_07305 [UKK80462.1]
  L6474_06590 [UKK80330.1]
CE8+PL1
  L6474_11190 [UKK82459.1]
CE11
  L6474_02550 [UKK81388.1]
CE12
  L6474_01790 [UKK81246.1]
  L6474_04495 [UKK81732.1]
CE12+CE12
  L6474_07390 [UKK81808.1]
CE12+CE8
  L6474_13045 [UKK82024.1]
CE19
  L6474_00680 [UKK81049.1]
CE20
  L6474_01305 [UKK81165.1]
  L6474_00725 [UKK81054.1]
CEnc
  L6474_01930 [UKK81273.1]
CBM20+GH77
  L6474_01210 [UKK81146.1]
CBM50
  L6474_02340 [UKK81350.1]
  L6474_01115 [UKK81127.1]
CBM62
  L6474_13855 [UKK82164.1]
CBM67+GH78+GH33
  L6474_00695 [UKK81824.1]